One subsystem of 16bestgem Heterosigma akashiwo, a genome-scale metabolic model of Heterosigma akashiwo: 3 reactions and 24 genes.

- a triacyl-sn-glycerol + H2O → a 1,2-diacyl-sn-glycerol + a fatty acid + H+ in the cytosol. GA 56, encoded by (H_akashiwo_Contig237_9_1) or (H_akashiwo_Contig652_1_1) or (H_akashiwo_Contig210_11_1 and H_akashiwo_Contig210_10_1) or (H_akashiwo_Contig3_48_1) or (H_akashiwo_Contig2611_4_1) or (H_akashiwo_Contig652_2_1) or (H_akashiwo_Contig1053_4_1) or (H_akashiwo_Contig1178_4_2) or (H_akashiwo_Contig1053_5_1) or (H_akashiwo_Contig1729_5_1) or (H_akashiwo_Contig1053_5_1 and H_akashiwo_Contig1053_4_1) or (H_akashiwo_Contig1102_5_1) or (H_akashiwo_Contig4_118_1) or (H_akashiwo_Contig2979_2_1).
- H2O + a 1,2-diacyl-sn-glycerol → a 2-acylglycerol + a fatty acid + H+ in the cytosol. lipoprotein lipase, encoded by H_akashiwo_Contig1178_4_2.
- a 2-acylglycerol + H2O → glycerol + a fatty acid + H+ in the cytosol. RXN-12437, encoded by (H_akashiwo_Contig37_5_1) or (H_akashiwo_Contig564_11_1) or (H_akashiwo_Contig12_3_1) or (H_akashiwo_Contig1178_4_2) or (H_akashiwo_Contig969_9_1) or (H_akashiwo_Contig1731_2_1) or (H_akashiwo_Contig448_13_1) or (H_akashiwo_Contig323_9_1 and H_akashiwo_Contig323_8_1) or (H_akashiwo_Contig48_30_1) or (H_akashiwo_Contig5_145_1).

Subsystem: triacylglycerol degradation